NAD(+) biosynthesis in Furfurilactobacillus siliginis

Class: Cofactor biosynthesis. Proteins placed by automatic annotation (unreviewed entries).

Sub-pathway: nicotinate D-ribonucleotide from nicotinate
Step 1 of 1: nicotinate phosphoribosyltransferase (EC 6.3.4.21). Genes: IV55_GL001878 (A0A0R2LAS0)
  5-phospho-alpha-D-ribose 1-diphosphate + nicotinate + ATP + H2O = nicotinate beta-D-ribonucleotide + ADP + phosphate + diphosphate [RHEA:36163]

Sub-pathway: deamido-NAD(+) from nicotinate D-ribonucleotide
Step 1 of 1: nicotinate-nucleotide adenylyltransferase (EC 2.7.7.18). Genes: nadD (IV55_GL000374, A0A0R2L9E8)
  nicotinate beta-D-ribonucleotide + ATP + H(+) = deamido-NAD(+) + diphosphate [RHEA:22860]

Sub-pathway: NAD(+) from deamido-NAD(+) (ammonia route)
Step 1 of 1: NAD(+) synthase (EC 6.3.1.5). Genes: nadE (IV55_GL001877, A0A0R2L8R3)
  deamido-NAD(+) + NH4(+) + ATP = AMP + diphosphate + NAD(+) + H(+) [RHEA:21188]
